(R)-mevalonate biosynthesis in Stygiolobus caldivivus

Class: Metabolic intermediate biosynthesis. Proteins placed by automatic annotation (unreviewed entries).

Sub-pathway: (R)-mevalonate from acetyl-CoA
Step 3 of 3: hydroxymethylglutaryl-CoA reductase (NADPH) (EC 1.1.1.34). Genes: KN1_25810 (A0A8D5U8E3)
  (R)-mevalonate + 2 NADP(+) + CoA = (3S)-3-hydroxy-3-methylglutaryl-CoA + 2 NADPH + 2 H(+) [RHEA:15989]
